Pathway: Phosphonate and phosphinate metabolism - Rhizobium brockwellii
KEGG pathway rbw00440
Organism: Rhizobium brockwellii (Prokaryotes > Bacteria > Alphaproteobacteria > Rhizobium)
Derived from the reference map by orthology, which does not show that the pathway is active here.
Class: Metabolism > Metabolism of other amino acids

[Reactions]
- Methylphosphonate => alpha-D-Ribose 1-methylphosphonate 5-triphosphate. ATP + Methylphosphonate <=> alpha-D-Ribose 1-methylphosphonate 5-triphosphate + Adenine (R10185, EC 2.7.8.37). Catalysed by alpha-D-ribose 1-methylphosphonate 5-triphosphate synthase subunit PhnL: phnL (RLCC275e_22785); alpha-D-ribose 1-methylphosphonate 5-triphosphate synthase subunit PhnI: RLCC275e_22800; alpha-D-ribose 1-methylphosphonate 5-triphosphate synthase subunit PhnH: phnH (RLCC275e_22805); alpha-D-ribose 1-methylphosphonate 5-triphosphate synthase subunit PhnG: phnG (RLCC275e_22810).
- alpha-D-Ribose 1-methylphosphonate 5-triphosphate => alpha-D-Ribose 1-methylphosphonate 5-phosphate. alpha-D-Ribose 1-methylphosphonate 5-triphosphate + H2O <=> alpha-D-Ribose 1-methylphosphonate 5-phosphate + Diphosphate (R10186, EC 3.6.1.63). Catalysed by alpha-D-ribose 1-methylphosphonate 5-triphosphate diphosphatase: RLCC275e_06250, RLCC275e_22750.
- alpha-D-Ribose 1-methylphosphonate 5-phosphate => Methane + alpha-D-Ribose 1,2-cyclic phosphate 5-phosphate. alpha-D-Ribose 1-methylphosphonate 5-phosphate + S-Adenosyl-L-methionine + Reduced acceptor <=> alpha-D-Ribose 1,2-cyclic phosphate 5-phosphate + Methane + L-Methionine + 5'-Deoxyadenosine + Acceptor (R10204, EC 4.7.1.1). Catalysed by alpha-D-ribose 1-methylphosphonate 5-phosphate C-P lyase: RLCC275e_22795.
- alpha-D-Ribose 1,2-cyclic phosphate 5-phosphate => D-Ribose 1,5-bisphosphate. alpha-D-Ribose 1,2-cyclic phosphate 5-phosphate + H2O <=> D-Ribose 1,5-bisphosphate (R10205, EC 3.1.4.55). Catalysed by phosphoribosyl 1,2-cyclic phosphate phosphodiesterase: RLCC275e_10195.
